Pathway: Biosynthesis of siderophore group nonribosomal peptides - Marinagarivorans cellulosilyticus
KEGG pathway marq01053
Organism: Marinagarivorans cellulosilyticus (Prokaryotes > Bacteria > other Gammaproteobacteria > Marinagarivorans)
Projected from a reference pathway through KEGG orthologs, so not all of it need apply to this organism.
Only part of this genome's gene assignments is listed here.
Class: Metabolism > Metabolism of terpenoids and polyketides

## Reactions
* Chorismate <=> Isochorismate (R01717, EC 5.4.4.2). Catalysed by isochorismate synthase: MARGE09_P0818.
* Isochorismate => (2S,3S)-2,3-Dihydro-2,3-dihydroxybenzoate. Isochorismate + H2O <=> (2S,3S)-2,3-Dihydro-2,3-dihydroxybenzoate + Pyruvate (R03037, EC 3.3.2.1). Catalysed by bifunctional isochorismate lyase / aryl carrier protein: MARGE09_P0816.
* (2S,3S)-2,3-Dihydro-2,3-dihydroxybenzoate => 2,3-Dihydroxybenzoate. (2S,3S)-2,3-Dihydro-2,3-dihydroxybenzoate + NAD+ <=> 2,3-Dihydroxybenzoate + NADH + H+ (R01505, EC 1.3.1.28). Catalysed by 2,3-dihydro-2,3-dihydroxybenzoate dehydrogenase: MARGE09_P0814.
* 2,3-Dihydroxybenzoate => Enterochelin. 6 ATP + 3 2,3-Dihydroxybenzoate + 3 L-Serine <=> Enterochelin + 6 AMP + 6 Diphosphate (R07644, EC 6.3.2.14). Catalysed by bifunctional isochorismate lyase / aryl carrier protein: MARGE09_P0816; 2,3-dihydroxybenzoate---[aryl-carrier protein] ligase: MARGE09_P0817.

## Other genes on the map
* MARGE09_P0813: aminotransferase MxcL [K15681]
